One subsystem of Path2Models BMID000000140699, a genome-scale metabolic model of Micromonospora sp. (strain L5): 6 reactions and 5 genes.
The model assigns no subsystems; reactions are grouped by the KEGG pathway of their KEGG reaction, so a group may be only a fragment of its pathway. Arrows are two-way because the pipeline did not curate directions.

1. R09258, EC 2.3.1.-
   8 CoA + 8 CO(2) + 3,5,7,9,11,13,15-Heptaoxo-hexadecanoyl-[acp] <-> 8 malonyl-CoA(5-) + holo-[acyl-carrier protein]  (intracellular)
   Genes: ML5_4404 or ML5_4403 or ML5_4402

2. R06635, EC 2.3.1.-
   7 CoA + 7 CO(2) + 3,5,7,9,11,13,15-Heptaoxo-hexadecanoyl-[acp] <-> acetyl-CoA(4-) + 7 malonyl-CoA(5-) + holo-[acyl-carrier protein]  (intracellular)
   Genes: ML5_4404 or ML5_4403 or ML5_4402

3. R06637, EC 2.3.1.-
   7 CoA + 7 CO(2) + 3,5,7,9,11,13,15-Heptaoxo-octadecanoyl-[acp] <-> butanoyl-CoA + 7 malonyl-CoA(5-) + holo-[acyl-carrier protein]  (intracellular)
   Genes: ML5_4404 or ML5_4403 or ML5_4402

4. R09259
   3,5,7,9,11,13,15-Heptaoxo-hexadecanoyl-[acp] <-> 7,9,12-Octaketide intermediate 1  (intracellular)
   Genes: ML5_4404 or ML5_4403 or ML5_4402

5. R09262, EC 1.1.1.-
   H(+) + 7,9,12-Octaketide intermediate 1 + NADPH <-> 7,9,12-Octaketide intermediate 2 + NADP(+)  (intracellular)
   Genes: ML5_4411

6. R09265, EC 4.2.1.-
   7,9,12-Octaketide intermediate 2 <-> 7,9,12-Octaketide intermediate 3 + 2 H2O  (intracellular)
   Genes: ML5_4410

Subsystem: Biosynthesis of type II polyketide backbone